Fatty acid degradation - Alcaligenes ammonioxydans
KEGG pathway aamm00071
Organism: Alcaligenes ammonioxydans (Prokaryotes > Bacteria > Betaproteobacteria > Alcaligenes)
Projected from a reference pathway through KEGG orthologs, so not all of it need apply to this organism.
Class: Metabolism > Lipid metabolism

beta-Oxidation (module M00087, complete in this genome)
Step 1: Palmitoyl-CoA => trans-Hexadec-2-enoyl-CoA. Palmitoyl-CoA + FAD <=> trans-Hexadec-2-enoyl-CoA + FADH2 (R01279, EC 1.3.99.-). Catalysed by acyl-CoA dehydrogenase: FE795_16800.
Step 2: trans-Hexadec-2-enoyl-CoA <=> (S)-3-Hydroxyhexadecanoyl-CoA. (S)-3-Hydroxyhexadecanoyl-CoA <=> trans-Hexadec-2-enoyl-CoA + H2O (R04738, EC 4.2.1.17). Catalysed by enoyl-CoA hydratase: FE795_15435; 3-hydroxyacyl-CoA dehydrogenase / enoyl-CoA hydratase / 3-hydroxybutyryl-CoA epimerase: FE795_16810.
Step 3: (S)-3-Hydroxyhexadecanoyl-CoA <=> 3-Oxopalmitoyl-CoA. (S)-3-Hydroxyhexadecanoyl-CoA + NAD+ <=> 3-Oxopalmitoyl-CoA + NADH + H+ (R04737, EC 1.1.1.35). Catalysed by 3-hydroxyacyl-CoA dehydrogenase / enoyl-CoA hydratase / 3-hydroxybutyryl-CoA epimerase: FE795_16810; 3-hydroxyacyl-CoA dehydrogenase: FE795_15885.
Step 4: 3-Oxopalmitoyl-CoA <=> Tetradecanoyl-CoA + Acetyl-CoA. Tetradecanoyl-CoA + Acetyl-CoA <=> CoA + 3-Oxopalmitoyl-CoA (R03991, EC 2.3.1.16). Catalysed by acetyl-CoA acyltransferase: FE795_15880.
Step 5: Tetradecanoyl-CoA => trans-Tetradec-2-enoyl-CoA. Tetradecanoyl-CoA + FAD <=> trans-Tetradec-2-enoyl-CoA + FADH2 (R03990, EC 1.3.99.-). Catalysed by acyl-CoA dehydrogenase: FE795_16800.
Step 6: trans-Tetradec-2-enoyl-CoA <=> (S)-3-Hydroxytetradecanoyl-CoA. (S)-3-Hydroxytetradecanoyl-CoA <=> trans-Tetradec-2-enoyl-CoA + H2O (R04740, EC 4.2.1.17). Catalysed by enoyl-CoA hydratase: FE795_15435; 3-hydroxyacyl-CoA dehydrogenase / enoyl-CoA hydratase / 3-hydroxybutyryl-CoA epimerase: FE795_16810.
Step 7: (S)-3-Hydroxytetradecanoyl-CoA <=> 3-Oxotetradecanoyl-CoA. (S)-3-Hydroxytetradecanoyl-CoA + NAD+ <=> 3-Oxotetradecanoyl-CoA + NADH (R04739, EC 1.1.1.35). Catalysed by 3-hydroxyacyl-CoA dehydrogenase / enoyl-CoA hydratase / 3-hydroxybutyryl-CoA epimerase: FE795_16810; 3-hydroxyacyl-CoA dehydrogenase: FE795_15885.
Step 8: 3-Oxotetradecanoyl-CoA <=> Lauroyl-CoA + Acetyl-CoA. Lauroyl-CoA + Acetyl-CoA <=> CoA + 3-Oxotetradecanoyl-CoA (R03858, EC 2.3.1.16). Catalysed by acetyl-CoA acyltransferase: FE795_15880.
Step 9: Lauroyl-CoA => 2-trans-Dodecenoyl-CoA. Lauroyl-CoA + FAD <=> 2-trans-Dodecenoyl-CoA + FADH2 (R03857, EC 1.3.99.-). Catalysed by acyl-CoA dehydrogenase: FE795_16800.
Step 10: 2-trans-Dodecenoyl-CoA <=> (S)-3-Hydroxydodecanoyl-CoA. (S)-3-Hydroxydodecanoyl-CoA <=> 2-trans-Dodecenoyl-CoA + H2O (R04170, EC 4.2.1.17). Catalysed by enoyl-CoA hydratase: FE795_15435; 3-hydroxyacyl-CoA dehydrogenase / enoyl-CoA hydratase / 3-hydroxybutyryl-CoA epimerase: FE795_16810.
Step 11: (S)-3-Hydroxydodecanoyl-CoA <=> 3-Oxododecanoyl-CoA. (S)-3-Hydroxydodecanoyl-CoA + NAD+ <=> 3-Oxododecanoyl-CoA + NADH + H+ (R04741, EC 1.1.1.35). Catalysed by 3-hydroxyacyl-CoA dehydrogenase / enoyl-CoA hydratase / 3-hydroxybutyryl-CoA epimerase: FE795_16810; 3-hydroxyacyl-CoA dehydrogenase: FE795_15885.
Step 12: 3-Oxododecanoyl-CoA <=> Decanoyl-CoA + Acetyl-CoA. Decanoyl-CoA + Acetyl-CoA <=> CoA + 3-Oxododecanoyl-CoA (R04742, EC 2.3.1.16). Catalysed by acetyl-CoA acyltransferase: FE795_15880.
Step 13: Decanoyl-CoA => trans-Dec-2-enoyl-CoA. Decanoyl-CoA + FAD <=> trans-Dec-2-enoyl-CoA + FADH2 (R04754, EC 1.3.99.-). Catalysed by acyl-CoA dehydrogenase: FE795_16800.
Step 14: trans-Dec-2-enoyl-CoA <=> (S)-Hydroxydecanoyl-CoA. (S)-Hydroxydecanoyl-CoA <=> trans-Dec-2-enoyl-CoA + H2O (R04744, EC 4.2.1.17). Catalysed by enoyl-CoA hydratase: FE795_15435; 3-hydroxyacyl-CoA dehydrogenase / enoyl-CoA hydratase / 3-hydroxybutyryl-CoA epimerase: FE795_16810.
Step 15: (S)-Hydroxydecanoyl-CoA <=> 3-Oxodecanoyl-CoA. (S)-Hydroxydecanoyl-CoA + NAD+ <=> 3-Oxodecanoyl-CoA + NADH + H+ (R04743, EC 1.1.1.35). Catalysed by 3-hydroxyacyl-CoA dehydrogenase: FE795_15885.
Step 16: 3-Oxodecanoyl-CoA <=> Octanoyl-CoA + Acetyl-CoA. Octanoyl-CoA + Acetyl-CoA <=> CoA + 3-Oxodecanoyl-CoA (R03778, EC 2.3.1.16). Catalysed by acetyl-CoA acyltransferase: FE795_15880.
Step 17: Octanoyl-CoA => trans-Oct-2-enoyl-CoA. Octanoyl-CoA + FAD <=> trans-Oct-2-enoyl-CoA + FADH2 (R03777, EC 1.3.99.-). Catalysed by acyl-CoA dehydrogenase: FE795_16800.
Step 18: trans-Oct-2-enoyl-CoA <=> (S)-3-Hydroxyoctanoyl-CoA. (S)-3-Hydroxyoctanoyl-CoA <=> trans-Oct-2-enoyl-CoA + H2O (R04746, EC 4.2.1.17). Catalysed by enoyl-CoA hydratase: FE795_15435; 3-hydroxyacyl-CoA dehydrogenase / enoyl-CoA hydratase / 3-hydroxybutyryl-CoA epimerase: FE795_16810.
Step 19: (S)-3-Hydroxyoctanoyl-CoA <=> 3-Oxooctanoyl-CoA. (S)-3-Hydroxyoctanoyl-CoA + NAD+ <=> 3-Oxooctanoyl-CoA + NADH + H+ (R04745, EC 1.1.1.35). Catalysed by 3-hydroxyacyl-CoA dehydrogenase / enoyl-CoA hydratase / 3-hydroxybutyryl-CoA epimerase: FE795_16810; 3-hydroxyacyl-CoA dehydrogenase: FE795_15885.
Step 20: 3-Oxooctanoyl-CoA <=> Hexanoyl-CoA + Acetyl-CoA. Hexanoyl-CoA + Acetyl-CoA <=> CoA + 3-Oxooctanoyl-CoA (R04747, EC 2.3.1.16). Catalysed by acetyl-CoA acyltransferase: FE795_15880.
Step 21: Hexanoyl-CoA => trans-Hex-2-enoyl-CoA. Hexanoyl-CoA + FAD <=> trans-Hex-2-enoyl-CoA + FADH2 (R04751, EC 1.3.99.-). Catalysed by acyl-CoA dehydrogenase: FE795_16800.
Step 22: trans-Hex-2-enoyl-CoA <=> (S)-Hydroxyhexanoyl-CoA. (S)-Hydroxyhexanoyl-CoA <=> trans-Hex-2-enoyl-CoA + H2O (R04749, EC 4.2.1.17). Catalysed by enoyl-CoA hydratase: FE795_15435; 3-hydroxyacyl-CoA dehydrogenase / enoyl-CoA hydratase / 3-hydroxybutyryl-CoA epimerase: FE795_16810.
Step 23: (S)-Hydroxyhexanoyl-CoA <=> 3-Oxohexanoyl-CoA. (S)-Hydroxyhexanoyl-CoA + NAD+ <=> 3-Oxohexanoyl-CoA + NADH + H+ (R04748, EC 1.1.1.35). Catalysed by 3-hydroxyacyl-CoA dehydrogenase / enoyl-CoA hydratase / 3-hydroxybutyryl-CoA epimerase: FE795_16810; 3-hydroxyacyl-CoA dehydrogenase: FE795_15885.
Step 24: 3-Oxohexanoyl-CoA <=> Butanoyl-CoA + Acetyl-CoA. Acetyl-CoA + Butanoyl-CoA <=> CoA + 3-Oxohexanoyl-CoA (R01177, EC 2.3.1.16, 2.3.1.9). Catalysed by acetyl-CoA C-acetyltransferase: FE795_00610, FE795_09775, FE795_12945, FE795_16805; acetyl-CoA acyltransferase: FE795_15880.
Step 25: Butanoyl-CoA => Crotonoyl-CoA. Butanoyl-CoA + FAD <=> FADH2 + Crotonoyl-CoA (R01175, EC 1.3.99.-). Catalysed by acyl-CoA dehydrogenase: FE795_16800.
Step 26: Crotonoyl-CoA <=> (S)-3-Hydroxybutanoyl-CoA. (S)-3-Hydroxybutanoyl-CoA <=> Crotonoyl-CoA + H2O (R03026, EC 4.2.1.17). Catalysed by enoyl-CoA hydratase: FE795_15435; 3-hydroxyacyl-CoA dehydrogenase / enoyl-CoA hydratase / 3-hydroxybutyryl-CoA epimerase: FE795_16810.
Step 27: (S)-3-Hydroxybutanoyl-CoA <=> Acetoacetyl-CoA. (S)-3-Hydroxybutanoyl-CoA + NAD+ <=> Acetoacetyl-CoA + NADH + H+ (R01975, EC 1.1.1.35). Catalysed by 3-hydroxyacyl-CoA dehydrogenase / enoyl-CoA hydratase / 3-hydroxybutyryl-CoA epimerase: FE795_16810; 3-hydroxyacyl-CoA dehydrogenase: FE795_15885.
Step 28: Acetoacetyl-CoA <=> Acetyl-CoA. 2 Acetyl-CoA <=> CoA + Acetoacetyl-CoA (R00238, EC 2.3.1.16, 2.3.1.9). Catalysed by acetyl-CoA C-acetyltransferase: FE795_00610, FE795_09775, FE795_12945, FE795_16805; acetyl-CoA acyltransferase: FE795_15880.

Further reactions
  Hexadecanoic acid <=> Palmitoyl-CoA. ATP + Hexadecanoic acid + CoA <=> AMP + Palmitoyl-CoA + Diphosphate (R01280, EC 6.2.1.3). Catalysed by long-chain-fatty-acid---CoA ligase: FE795_01015, FE795_03750, FE795_16830.
  (S)-3-Hydroxybutanoyl-CoA <=> (R)-3-Hydroxybutanoyl-CoA (R03276, EC 5.1.2.3). Catalysed by 3-hydroxyacyl-CoA dehydrogenase / enoyl-CoA hydratase / 3-hydroxybutyryl-CoA epimerase: FE795_16810.
  Glutaryl-CoA => Crotonoyl-CoA. Glutaryl-CoA + FAD <=> FADH2 + Crotonoyl-CoA + CO2 (R02487, EC 1.3.8.6). Catalysed by glutaryl-CoA dehydrogenase: FE795_03480.
  Primary alcohol <=> Aldehyde. Primary alcohol + NAD+ <=> Aldehyde + NADH + H+ (R00623, EC 1.1.1.1). Catalysed by S-(hydroxymethyl)glutathione dehydrogenase / alcohol dehydrogenase: FE795_16305; alcohol dehydrogenase: FE795_04790.
  Aldehyde <=> Fatty acid. Aldehyde + NAD+ + H2O <=> Fatty acid + NADH + H+ (R00631, EC 1.2.1.3). Catalysed by aldehyde dehydrogenase (NAD+): FE795_03425.
  Oxidized rubredoxin => Reduced rubredoxin. 2 Reduced rubredoxin + NAD+ + H+ <=> 2 Oxidized rubredoxin + NADH (R02000, EC 1.18.1.3). Catalysed by 3-phenylpropionate/trans-cinnamate dioxygenase ferredoxin reductase component: FE795_12890, FE795_13980.

Modules complete in this genome
  beta-Oxidation, acyl-CoA synthesis (M00086)
  beta-Oxidation (M00087)
